Cell cycle organisation > organelle division > mitochondrion and peroxisome division > dynamin-like protein (DRP3)
Aquilegia oxysepala, MapMan bin assignment (PLAZA 5.0)

Identifier: 13.6.2.1
Parent bin: Cell cycle organisation > organelle division > mitochondrion and peroxisome division

Genes assigned to this bin (3):
- Aqoxy6G00825
- Aqoxy5G01353
- Aqoxy7G03286
